IMP biosynthesis via de novo pathway in Pseudoxanthomonas spadix BD-a59

Class: Purine metabolism. Proteins placed by automatic annotation (unreviewed entries).

Sub-pathway: IMP from 5-formamido-1-(5-phospho-D-ribosyl)imidazole-4-carboxamide
Step 1 of 1: IMP cyclohydrolase (EC 3.5.4.10); phosphoribosylaminoimidazolecarboxamide formyltransferase (EC 2.1.2.3). Genes: purH (DSC_14200, G7UU50)
  IMP + H2O = 5-formamido-1-(5-phospho-D-ribosyl)imidazole-4-carboxamide [RHEA:18445]
  (6R)-10-formyltetrahydrofolate + 5-amino-1-(5-phospho-beta-D-ribosyl)imidazole-4-carboxamide = 5-formamido-1-(5-phospho-D-ribosyl)imidazole-4-carboxamide + (6S)-5,6,7,8-tetrahydrofolate [RHEA:22192]

Sub-pathway: N(1)-(5-phospho-D-ribosyl)glycinamide from 5-phospho-alpha-D-ribose 1-diphosphate
Step 1 of 2: amidophosphoribosyltransferase (EC 2.4.2.14). Genes: purF (DSC_12550, G7URG2)
  5-phospho-beta-D-ribosylamine + L-glutamate + diphosphate = 5-phospho-alpha-D-ribose 1-diphosphate + L-glutamine + H2O [RHEA:14905]
Step 2 of 2: phosphoribosylamine--glycine ligase (EC 6.3.4.13). Genes: purD (DSC_14210, G7UU52)
  5-phospho-beta-D-ribosylamine + glycine + ATP = N(1)-(5-phospho-beta-D-ribosyl)glycinamide + ADP + phosphate + H(+) [RHEA:17453]

Sub-pathway: N(2)-formyl-N(1)-(5-phospho-D-ribosyl)glycinamide from N(1)-(5-phospho-D-ribosyl)glycinamide (10-formyl THF route)
Step 1 of 1: phosphoribosylglycinamide formyltransferase 1 (EC 2.1.2.2). Genes: purN (DSC_05680, G7UQQ5)
  N(1)-(5-phospho-beta-D-ribosyl)glycinamide + (6R)-10-formyltetrahydrofolate = N(2)-formyl-N(1)-(5-phospho-beta-D-ribosyl)glycinamide + (6S)-5,6,7,8-tetrahydrofolate + H(+) [RHEA:15053]

Sub-pathway: N(2)-formyl-N(1)-(5-phospho-D-ribosyl)glycinamide from N(1)-(5-phospho-D-ribosyl)glycinamide (formate route)
Step 1 of 1: phosphoribosylglycinamide formyltransferase 2 (EC 6.3.1.21). Genes: purT (DSC_06145, G7UR69)
  N(1)-(5-phospho-beta-D-ribosyl)glycinamide + formate + ATP = N(2)-formyl-N(1)-(5-phospho-beta-D-ribosyl)glycinamide + ADP + phosphate + H(+) [RHEA:24829]

Sub-pathway: 5-amino-1-(5-phospho-D-ribosyl)imidazole from N(2)-formyl-N(1)-(5-phospho-D-ribosyl)glycinamide
Step 1 of 2: phosphoribosylformylglycinamidine synthase (EC 6.3.5.3). Genes: purL (DSC_02675, G7UW75)
  N(2)-formyl-N(1)-(5-phospho-beta-D-ribosyl)glycinamide + L-glutamine + ATP + H2O = 2-formamido-N(1)-(5-O-phospho-beta-D-ribosyl)acetamidine + L-glutamate + ADP + phosphate + H(+) [RHEA:17129]
Step 2 of 2: phosphoribosylformylglycinamidine cyclo-ligase (EC 6.3.3.1). Genes: purM (DSC_05690, G7UQQ7)
  2-formamido-N(1)-(5-O-phospho-beta-D-ribosyl)acetamidine + ATP = 5-amino-1-(5-phospho-beta-D-ribosyl)imidazole + ADP + phosphate + H(+) [RHEA:23032]

Sub-pathway: 5-amino-1-(5-phospho-D-ribosyl)imidazole-4-carboxylate from 5-amino-1-(5-phospho-D-ribosyl)imidazole (N5-CAIR route)
Step 1 of 2: 5-(carboxyamino)imidazole ribonucleotide synthase (EC 6.3.4.18). Genes: purK (DSC_12350, G7URC2)
  5-amino-1-(5-phospho-beta-D-ribosyl)imidazole + hydrogencarbonate + ATP = 5-carboxyamino-1-(5-phospho-D-ribosyl)imidazole + ADP + phosphate + 2 H(+) [RHEA:19317]
Step 2 of 2: 5-(carboxyamino)imidazole ribonucleotide mutase (EC 5.4.99.18). Genes: purE (DSC_12355, G7URC3)
  5-carboxyamino-1-(5-phospho-D-ribosyl)imidazole + H(+) = 5-amino-1-(5-phospho-D-ribosyl)imidazole-4-carboxylate [RHEA:13193]

Sub-pathway: 5-amino-1-(5-phospho-D-ribosyl)imidazole-4-carboxamide from 5-amino-1-(5-phospho-D-ribosyl)imidazole-4-carboxylate
Step 1 of 2: phosphoribosylaminoimidazolesuccinocarboxamide synthase (EC 6.3.2.6). Genes: purC (DSC_15560, G7UWQ9)
  5-amino-1-(5-phospho-D-ribosyl)imidazole-4-carboxylate + L-aspartate + ATP = (2S)-2-[5-amino-1-(5-phospho-beta-D-ribosyl)imidazole-4-carboxamido]succinate + ADP + phosphate + 2 H(+) [RHEA:22628]
Step 2 of 2: adenylosuccinate lyase (EC 4.3.2.2). Genes: DSC_07975 (G7UUF5)
  (2S)-2-[5-amino-1-(5-phospho-beta-D-ribosyl)imidazole-4-carboxamido]succinate = 5-amino-1-(5-phospho-beta-D-ribosyl)imidazole-4-carboxamide + fumarate [RHEA:23920]
  N(6)-(1,2-dicarboxyethyl)-AMP = fumarate + AMP [RHEA:16853]

Sub-pathway: formate from 10-formyl-5,6,7,8-tetrahydrofolate
Step 1 of 1: formyltetrahydrofolate deformylase (EC 3.5.1.10). Genes: purU (DSC_00825, G7USV7)
  (6R)-10-formyltetrahydrofolate + H2O = (6S)-5,6,7,8-tetrahydrofolate + formate + H(+) [RHEA:19833]
